MapMan bin: Protein homeostasis > ubiquitin-proteasome system > ubiquitin-fold protein conjugation > RUB/NEDD8 conjugation (neddylation) > ubiquitin-fold protein (RUB)
Species: Cardamine hirsuta
Database: MapMan bin assignment (PLAZA 5.0)
Identifier: 19.2.2.3.1
Parent bin: Protein homeostasis > ubiquitin-proteasome system > ubiquitin-fold protein conjugation > RUB/NEDD8 conjugation (neddylation)

Genes assigned to this bin (2):
- CARHR030810
- CARHR129860
